MapMan bin: Cell wall organisation > cell wall proteins > hydroxyproline-rich glycoprotein activities
Species: Amborella trichopoda
Database: MapMan bin assignment (PLAZA 5.0)
Identifier: 21.4.1
Parent bin: Cell wall organisation > cell wall proteins
Child terms with annotated genes: Cell wall organisation > cell wall proteins > hydroxyproline-rich glycoprotein activities > arabinogalactan-protein activities (23); Cell wall organisation > cell wall proteins > hydroxyproline-rich glycoprotein activities > proline-rich protein activities (1); Cell wall organisation > cell wall proteins > hydroxyproline-rich glycoprotein activities > extensin activities (6)

Cell wall organisation > cell wall proteins > hydroxyproline-rich glycoprotein activities > arabinogalactan-protein activities (23):
- ATR0661G197
- ATR0665G662
- ATR0654G005
- ATR0037G020
- ATR0767G141
- ATR0757G219
- ATR0693G446
- ATR1131G014
- ATR0068G075
- ATR0654G001
- ATR0665G173
- ATR0564G030
- ATR0580G196
- ATR0681G250
- ATR0661G277
- ATR1098G099
- ATR0691G040
- ATR0697G102
- ATR0829G011
- ATR0681G111
- ATR0665G177
- ATR0179G001
- ATR0665G631

Cell wall organisation > cell wall proteins > hydroxyproline-rich glycoprotein activities > proline-rich protein activities (1):
ATR0693G297

Cell wall organisation > cell wall proteins > hydroxyproline-rich glycoprotein activities > extensin activities (6):
- ATR0217G003
- ATR0568G062
- ATR0665G555
- ATR0733G198
- ATR0824G115
- ATR1120G123
